One subsystem of EMBL GEMs Micrococcus lylae NBRC 15355, a genome-scale metabolic model of Micrococcus lylae NBRC 15355: 44 reactions and 14 genes.
The model file names no subsystems; reactions are grouped by the subsystem or pathway that their identifiers have in BiGG, VMH, KEGG or MetaCyc, so a group may be only a fragment of its pathway.

- FAD + Octanoyl-CoA (n-C8:0CoA) <-> FADH2 + Trans-Oct-2-enoyl-CoA in the cytosol. Acyl-CoA dehydrogenase (octanoyl-CoA) (EC 1.3.99.3), no gene assigned.
- (S)-3-Hydroxyoctanoyl-CoA <-> H2O + Trans-Oct-2-enoyl-CoA in the cytosol. 3-hydroxyacyl-CoA dehydratase (3-hydroxyoctanoyl-CoA) (EC 4.2.1.74), encoded by WP_067189423.1 or WP_067190970.1 or WP_082739843.1 or WP_082740139.1.
- Dodecanoyl-CoA (n-C12:0CoA) + FAD -> Trans-Dodec-2-enoyl-CoA + FADH2 in the cytosol. Acyl-CoA dehydrogenase (dodecanoyl-CoA) (EC 1.3.99.3), no gene assigned.
- (S)-3-Hydroxydodecanoyl-CoA <-> Trans-Dodec-2-enoyl-CoA + H2O in the cytosol. 3-hydroxyacyl-CoA dehydratase (3-hydroxydodecanoyl-CoA) (EC 4.2.1.74), encoded by WP_067189423.1 or WP_067190970.1 or WP_082739843.1.
- Tetradecenoyl-CoA (n-C14:1CoA) <-> Trans-Tetradec-2-enoyl-CoA in the cytosol. 3-cis-2-trans-enoyl-CoA isomerase (EC 5.3.3.8), encoded by WP_067189423.1 or WP_067190970.1.
- (S)-3-Hydroxytetradecanoyl-CoA <-> H2O + Trans-Tetradec-2-enoyl-CoA in the cytosol. 3-hydroxyacyl-CoA dehydratase (3-hydroxytetradecanoyl-CoA) (EC 4.2.1.74), encoded by WP_067189423.1 or WP_067190970.1 or WP_082739843.1 or WP_082740139.1.
- Hexadecenoyl-CoA (n-C16:1CoA) <-> Trans-Hexadec-2-enoyl-CoA in the cytosol. 3-cis-2-trans-enoyl-CoA isomerase (EC 5.3.3.8), encoded by WP_067189423.1 or WP_067190970.1.
- (S)-3-Hydroxyhexadecanoyl-CoA <-> H2O + Trans-Hexadec-2-enoyl-CoA in the cytosol. 3-hydroxyacyl-CoA dehydratase (3-hydroxyhexadecanoyl-CoA) (EC 4.2.1.74), encoded by WP_067189423.1 or WP_067190970.1 or WP_082739843.1 or WP_082740139.1.
- Octadecenoyl-CoA (n-C18:1CoA) <-> Trans-Octadec-2-enoyl-CoA in the cytosol. 3-cis-2-trans-enoyl-CoA isomerase (EC 5.3.3.8), encoded by WP_067189423.1 or WP_067190970.1.
- (S)-3-Hydroxyoctadecanoyl-CoA <-> H2O + Trans-Octadec-2-enoyl-CoA in the cytosol. 3-hydroxyacyl-CoA dehydratase (3-hydroxyoctadecanoyl-CoA) (EC 4.2.1.134), encoded by WP_067189423.1 or WP_067190970.1.
- 2 Acetyl-CoA <-> Acetoacetyl-CoA + CoA in the cytosol. Acetyl-CoA C-acetyltransferase (EC 2.3.1.9), encoded by WP_067190726.1 or WP_067190913.1 or WP_067192118.1 or WP_067192169.1.
- Acetoacetyl-CoA + H+ + NADH <-> (S)-3-Hydroxybutanoyl-CoA + NAD+ in the cytosol. 3-hydroxyacyl-CoA dehydrogenase (acetoacetyl-CoA) (EC 1.1.1.35), encoded by WP_067189423.1 or WP_067192120.1.
- (S)-3-Hydroxybutanoyl-CoA <-> Crotonoyl-CoA + H2O in the cytosol. 3-hydroxyacyl-CoA dehydratase (3-hydroxybutanoyl-CoA) (EC 4.2.1.55), encoded by WP_067189423.1 or WP_067190970.1 or WP_082739843.1.
- (S)-3-Hydroxybutanoyl-CoA + NAD+ -> Acetoacetyl-CoA + H+ + NADH in the cytosol. 3-hydroxyacyl-CoA dehydrogenase (acetoacetyl-CoA) (EC 1.1.1.35), encoded by WP_067188570.1 or WP_067189423.1.
- Acetoacetyl-CoA + CoA -> 2 Acetyl-CoA in the cytosol. 3-ketoacyl-CoA thiolase (EC 2.3.1.9), encoded by WP_067190726.1 or WP_067192169.1.
- Acetyl-CoA + Butanoyl-CoA <-> 3-Oxohexanoyl-CoA + CoA in the cytosol. Acetyl-CoA C-acyltransferase (butanoyl-CoA) (r) (EC 2.3.1.9), encoded by WP_067190726.1 or WP_067192169.1.
- 3-Oxohexanoyl-CoA + H+ + NADH <-> (S)-3-Hydroxyhexanoyl-CoA + NAD+ in the cytosol. 3-hydroxyacyl-CoA dehydrogenase (3-oxohexanoyl-CoA) (EC 1.1.1.35), encoded by WP_067189423.1 or WP_067192120.1.
- (S)-3-Hydroxyhexanoyl-CoA <-> H2O + Trans-Hex-2-enoyl-CoA in the cytosol. 3-hydroxyacyl-CoA dehydratase (3-hydroxyhexanoyl-CoA) (EC 4.2.1.74), encoded by WP_067189423.1 or WP_067190970.1 or WP_082739843.1 or WP_082740139.1.
- (S)-3-Hydroxyhexanoyl-CoA + NAD+ -> 3-Oxohexanoyl-CoA + H+ + NADH in the cytosol. 3-hydroxyacyl-CoA dehydrogenase (3-oxohexanoyl-CoA) (EC 1.1.1.35), encoded by WP_067188570.1 or WP_067189423.1.
- Acetyl-CoA + Hexanoyl-CoA (n-C6:0CoA) <-> 3-Oxooctanoyl-CoA + CoA in the cytosol. Acetyl-CoA C-acyltransferase (hexanoyl-CoA) (r) (EC 2.3.1.9), encoded by WP_067190726.1 or WP_067192169.1.
- 3-Oxooctanoyl-CoA + H+ + NADH <-> (S)-3-Hydroxyoctanoyl-CoA + NAD+ in the cytosol. 3-hydroxyacyl-CoA dehydrogenase (3-oxooctanoyl-CoA) (EC 1.1.1.35), encoded by WP_067189423.1 or WP_067192120.1.
- (S)-3-Hydroxyoctanoyl-CoA + NAD+ -> 3-Oxooctanoyl-CoA + H+ + NADH in the cytosol. 3-hydroxyacyl-CoA dehydrogenase (3-oxooctanoyl-CoA) (EC 1.1.1.35), encoded by WP_067188570.1 or WP_067189423.1.
- Acetyl-CoA + Octanoyl-CoA (n-C8:0CoA) <-> 3-Oxodecanoyl-CoA + CoA in the cytosol. Acetyl-CoA C-acyltransferase (octanoyl-CoA) (r) (EC 2.3.1.9), encoded by WP_067190726.1 or WP_067192169.1.
- 3-Oxodecanoyl-CoA + H+ + NADH <-> (S)-3-Hydroxydecanoyl-CoA + NAD+ in the cytosol. 3-hydroxyacyl-CoA dehydrogenase (3-oxodecanoyl-CoA) (EC 1.1.1.35), encoded by WP_067189423.1 or WP_067192120.1.
- (S)-3-Hydroxydecanoyl-CoA <-> Trans-Dec-2-enoyl-CoA + H2O in the cytosol. 3-hydroxyacyl-CoA dehydratase (3-hydroxydecanoyl-CoA) (EC 4.2.1.74), encoded by WP_067189423.1 or WP_067190970.1 or WP_082739843.1 or WP_082740139.1.
- (S)-3-Hydroxydecanoyl-CoA + NAD+ -> 3-Oxodecanoyl-CoA + H+ + NADH in the cytosol. 3-hydroxyacyl-CoA dehydrogenase (3-oxodecanoyl-CoA) (EC 1.1.1.35), encoded by WP_067188570.1 or WP_067189423.1.
- Acetyl-CoA + Dodecanoyl-CoA (n-C12:0CoA) <-> 3-Oxotetradecanoyl-CoA + CoA in the cytosol. Acetyl-CoA C-acyltransferase (dodecanoyl-CoA) (r) (EC 2.3.1.9), encoded by WP_067190726.1 or WP_067192169.1.
- 3-Oxotetradecanoyl-CoA + H+ + NADH <-> (S)-3-Hydroxytetradecanoyl-CoA + NAD+ in the cytosol. 3-hydroxyacyl-CoA dehydrogenase (3-oxotetradecanoyl-CoA) (EC 1.1.1.35), encoded by WP_067189423.1 or WP_067192120.1.
- (S)-3-Hydroxytetradecanoyl-CoA + NAD+ -> 3-Oxotetradecanoyl-CoA + H+ + NADH in the cytosol. 3-hydroxyacyl-CoA dehydrogenase (3-oxotetradecanoyl-CoA) (EC 1.1.1.35), encoded by WP_067188570.1 or WP_067189423.1.
- Acetyl-CoA + Tetradecanoyl-CoA (n-C14:0CoA) <-> 3-Oxohexadecanoyl-CoA + CoA in the cytosol. Acetyl-CoA C-acyltransferase (tetradecanoyl-CoA) (r) (EC 2.3.1.9), encoded by WP_067190726.1 or WP_067192169.1.
- 3-Oxohexadecanoyl-CoA + H+ + NADH <-> (S)-3-Hydroxyhexadecanoyl-CoA + NAD+ in the cytosol. 3-hydroxyacyl-CoA dehydrogenase (3-oxohexadecanoyl-CoA) (EC 1.1.1.35), encoded by WP_067189423.1 or WP_067192120.1.
- (S)-3-Hydroxyhexadecanoyl-CoA + NAD+ -> 3-Oxohexadecanoyl-CoA + H+ + NADH in the cytosol. 3-hydroxyacyl-CoA dehydrogenase (3-oxohexadecanoyl-CoA) (EC 1.1.1.35), encoded by WP_067188570.1 or WP_067189423.1.
- 3-Oxooctadecanoyl-CoA + CoA <-> Acetyl-CoA + Palmitoyl-CoA (n-C16:0CoA) in the cytosol. Acetyl-CoA acyltransferase (hexadecanoyl-CoA), (r), encoded by WP_067190726.1 or WP_067192169.1.
- Acetyl-CoA + ATP + Bicarbonate -> ADP + H+ + Malonyl-CoA + Phosphate in the cytosol. Acetyl-CoA carboxylase (EC 6.4.1.2), no gene assigned.
- Acyl carrier protein + Malonyl-CoA <-> CoA + Malonyl-[acyl-carrier protein] in the cytosol. Malonyl-CoA-ACP transacylase (EC 2.3.1.86), encoded by WP_067190261.1.
- Acetyl-ACP + H+ + Malonyl-[acyl-carrier protein] -> Acyl carrier protein + Acetoacetyl-ACP + CO2 in the cytosol. Beta-ketoacyl-ACP synthase (EC 2.3.1.86), encoded by WP_067190267.1.
- Acyl carrier protein + Acetyl-CoA <-> Acetyl-ACP + CoA in the cytosol. Acetyl-CoA ACP transacylase (EC 2.3.1.86), encoded by WP_067188608.1 or (WP_067188608.1 and WP_067190265.1).
- Acetyl-CoA + H+ + Malonyl-[acyl-carrier protein] -> Acetoacetyl-ACP + CO2 + CoA in the cytosol. Beta-ketoacyl-ACP synthase (2) (EC 2.3.1.180), encoded by WP_067188608.1.
- H+ + Malonyl-[acyl-carrier protein] -> Acetyl-ACP + CO2 in the cytosol. Malonyl-ACP decarboxylase (EC 4.1.1.87), encoded by WP_067190267.1.
- 3-Oxododecanoyl-CoA + CoA -> Acetyl-CoA + Decanoyl-CoA (n-C10:0CoA) in the cytosol. Acetyl-CoA C-acyltransferase (decanoyl-CoA) (r) (EC 2.3.1.9), encoded by WP_067190726.1 or WP_067192169.1.
- 3-Oxododecanoyl-CoA + H+ + NADH <-> (S)-3-Hydroxydodecanoyl-CoA + NAD+ in the cytosol. 3-hydroxyacyl-CoA dehydrogenase (3-oxododecanoyl-CoA) (EC 1.1.1.35), encoded by WP_067189423.1 or WP_067192120.1.
- (S)-3-Hydroxydodecanoyl-CoA + NAD+ -> 3-Oxododecanoyl-CoA + H+ + NADH in the cytosol. 3-hydroxyacyl-CoA dehydrogenase (3-oxododecanoyl-CoA) (EC 1.1.1.35), encoded by WP_067188570.1 or WP_067189423.1.
- 3-Oxooctadecanoyl-CoA + H+ + NADH <-> (S)-3-Hydroxyoctadecanoyl-CoA + NAD+ in the cytosol. 3-hydroxyacyl-CoA dehydrogenase (3-oxooctadecanoyl-CoA), peroxisomal (EC 1.1.1.35), encoded by WP_067189423.1 or WP_067192120.1.
- (S)-3-Hydroxyoctadecanoyl-CoA + NAD+ -> 3-Oxooctadecanoyl-CoA + H+ + NADH in the cytosol. 3-hydroxyacyl-CoA dehydrogenase (3-oxooctadecanoyl-CoA) (EC 1.1.1.35), encoded by WP_067189423.1.

Genes: WP_067190726.1, WP_067190913.1, WP_067192118.1, WP_067192169.1, WP_067188608.1, WP_067190265.1, WP_067189423.1, WP_067190970.1, WP_082739843.1, WP_082740139.1, WP_067192120.1, WP_067188570.1, WP_067190267.1, WP_067190261.1

Subsystem: Membrane Lipid Metabolism